Pathway: alpha-Linolenic acid metabolism - Neisseria cinerea
KEGG pathway ncz00592
Organism: Neisseria cinerea (Prokaryotes > Bacteria > Betaproteobacteria > Neisseria)
Derived from the reference map by orthology, which does not show that the pathway is active here.
Class: Metabolism > Lipid metabolism

Reactions:
Phosphatidylcholine => (9Z,12Z,15Z)-Octadecatrienoic acid. Phosphatidylcholine + H2O <=> 1-Acyl-sn-glycero-3-phosphocholine + (9Z,12Z,15Z)-Octadecatrienoic acid (R07859, EC 3.1.1.4). Catalysed by phospholipase A1/A2: NCTC10294_01237.
Phosphatidylcholine => (9Z,12Z,15Z)-Octadecatrienoic acid. Phosphatidylcholine + H2O <=> 2-Acyl-sn-glycero-3-phosphocholine + (9Z,12Z,15Z)-Octadecatrienoic acid (R07860, EC 3.1.1.32). Catalysed by phospholipase A1/A2: NCTC10294_01237.
